A KEGG organism pathway
Organism: Alternaria alternata (Eukaryotes > Fungi > Ascomycetes > Dothideomycetes)
Projected from a reference pathway through KEGG orthologs, so not all of it need apply to this organism.

[Reaction sequence 1 (genes listed for only part of it)]
Step 1: Keratan sulfate => (Gal)2 (GlcNAc)2 (S)3. Reaction R07805. No gene is listed for this step.
Step 2: (Gal)2 (GlcNAc)2 (S)3 => (Gal)2 (GlcNAc)2 (S)2. Reaction R07806. No gene is listed for this step.
Step 3: (Gal)2 (GlcNAc)2 (S)2 => (Gal)1 (GlcNAc)2 (S)2. Reaction R07807. No gene is listed for this step.
Step 4: (Gal)1 (GlcNAc)2 (S)2 => (Gal)1 (GlcNAc)2 (S)1. G13073 + H2O <=> G13074 + Sulfate (R07808, EC 3.1.6.14). Catalysed by N-acetylglucosamine-6-sulfatase: CC77DRAFT_1042949, CC77DRAFT_202654.
Step 5: (Gal)1 (GlcNAc)2 (S)1 => (Gal)1 (GlcNAc)1 (S)1. G13074 + H2O <=> G01391 + N-Acetyl-D-glucosamine (R07809, EC 3.2.1.52). Catalysed by hexosaminidase: CC77DRAFT_1016903, CC77DRAFT_1032488, CC77DRAFT_1061819.
- Alternative to steps 4-5: (Gal)1 (GlcNAc)2 (S)2 => (Gal)1 (GlcNAc)1 (S)1. G13073 + H2O <=> G01391 + N-Acetyl-D-glucosamine 6-sulfate (R07810, EC 3.2.1.52). Catalysed by hexosaminidase: CC77DRAFT_1016903, CC77DRAFT_1032488, CC77DRAFT_1061819.

[Further reactions]
- (GlcA)1 (GlcNAc)1 (S)1 => (GlcA)1 (GlcNAc)1. G09660 + H2O <=> G02632 + Sulfate (R07819, EC 3.1.6.14). Catalysed by N-acetylglucosamine-6-sulfatase: CC77DRAFT_1042949, CC77DRAFT_202654.
- (GlcA)1 (GlcNAc)2 <=> (GlcA)1 (GlcNAc)1. G00711 + H2O <=> G10008 + N-Acetyl-D-glucosamine (R10831, EC 3.2.1.52). Catalysed by beta-N-acetylhexosaminidase: CC77DRAFT_1058611.

Name of this pathway: Glycosaminoglycan degradation - Alternaria alternata
KEGG pathway aalt00531
Class: Metabolism > Glycan biosynthesis and metabolism
